Target: Rabac1
Organism: Mus musculus (translated from human by orthology)
Identifier: Q9Z0S9
Protein name: Prenylated Rab acceptor protein 1

Regulation collected from pathway and interaction resources:
1. Coq8a (Atypical kinase COQ8A, mitochondrial) acts on Rabac1 [HINT, HPRD, HuRI, IntAct, PhosphoPoint, SPIKE; PMID 25910212, 16189514, 25416956, 32296183]
2. Binding partners, no direction known: Dusp12 [HPRD, HuRI, IntAct, SPIKE; PMID 16189514, 25416956, 32296183]; Fhip1b [HPRD, SPIKE; PMID 16189514, 17145710]; Fxr2 [HPRD, IntAct, SPIKE; PMID 16189514, 19060904, 16713569]; Gdi1 [HPRD, SPIKE; PMID 10751420, 16713569]; Lnx1 [HINT, HPRD, SPIKE; PMID 22087225, 16189514, 16713569]; Mief2 [HPRD, HuRI, IntAct, SPIKE; PMID 16189514, 19060904, 16713569]; Ndrg2 [IntAct, Lit-BM-17; PMID 23068607]; Nif3l1 [HPRD, IntAct, SPIKE; PMID 16189514, 19060904, 16713569]; Ntaq1 [HPRD, HuRI, IntAct, SPIKE; PMID 16189514, 19060904, 25416956, 32296183, 17145710]; Nudt18 [HPRD, IntAct, SPIKE; PMID 16189514, 19060904, 17145710]; Plekhf2 [HPRD, IntAct, SPIKE; PMID 16189514, 19060904]; Rab1a [HINT, HPRD, SPIKE; PMID 35271311, 9341137, 16189514]; Rab22a [HPRD, SPIKE; PMID 10329441, 16189514]; Rab33a [HPRD, IntAct, SPIKE; PMID 16189514, 19060904]; Rab3a [HPRD, SPIKE; PMID 9341137, 16189514]; Rab4a [HPRD, SPIKE; PMID 10329441, 16189514]; Rab5a [HINT, HPRD, SPIKE; PMID 10329441, 11785952, 16189514]; Rab6a [HPRD, SPIKE; PMID 10329441, 16189514]; Rab7a [HINT, HPRD, SPIKE; PMID 10329441, 35271311, 16189514]; Rabac1 [HPRD, IntAct, Lit-BM-17; PMID 16189514, 16169070, 19060904, 21900206, 25416956]; Rap1a [HPRD, SPIKE; PMID 11335720, 16189514]; Reep5 [HINT, IntAct; PMID 33961781, 35271311, 21900206]; Rhoa [HPRD, SPIKE; PMID 11335720, 16189514]; Rras2 [HPRD, SPIKE; PMID 11335720, 16189514]; Snx11 [HuRI, IntAct; PMID 25416956, 32296183]; Snx15 [HPRD, IntAct, SPIKE; PMID 16189514, 25416956]; Spg21 [HPRD, HuRI, IntAct, SPIKE; PMID 16189514, 25416956, 32296183]; Syt16 [HuRI, IntAct; PMID 25416956, 29892012, 31515488, 32296183]; Trim32 [HINT, HuRI, IntAct; PMID 25910212, 25416956, 32296183]; Vamp2 [HPRD, Lit-BM-17, SPIKE; PMID 9341137, 16189514]
3. Binding partners, no direction known: Vim [HPRD, SPIKE; PMID 16169070]; Vta1 [HPRD, SPIKE; PMID 16189514, 17145710]; Zfyve21 [HuRI, IntAct; PMID 25416956, 32296183]